RNA biosynthesis > transcriptional regulation > transcription factor (BSD)
Allium sativum, MapMan bin assignment (PLAZA 5.0)

Identifier: 15.5.33
Parent bin: RNA biosynthesis > transcriptional regulation

Genes assigned to this bin (10):
- Asa3G00924
- Asa2G01957
- Asa5G01990
- Asa7G01008
- Asa0G02054
- Asa8G03264
- Asa2G02829
- Asa4G04807
- Asa6G06823
- Asa2G01177
